(R)-noradrenaline biosynthesis in Mus caroli

Class: Catecholamine biosynthesis. Proteins placed by automatic annotation (unreviewed entries).

Sub-pathway: (R)-noradrenaline from dopamine
Step 1 of 1: dopamine beta-monooxygenase (EC 1.14.17.1). Genes: Dbh (A0A6P5PD20)
  dopamine + 2 L-ascorbate + O2 = (R)-noradrenaline + 2 monodehydro-L-ascorbate radical + H2O [RHEA:19117]
